Phosphatidylcholine biosynthesis in Latimeria chalumnae

Class: Phospholipid metabolism. Proteins placed by automatic annotation (unreviewed entries).

Sub-pathway: phosphatidylcholine from phosphocholine
Step 1 of 2: choline-phosphate cytidylyltransferase (EC 2.7.7.15). Genes: PCYT1BA (H3AHR4), PCYT1AA (H3ANV4)
  phosphocholine + CTP + H(+) = CDP-choline + diphosphate [RHEA:18997]

Not placed at a step:
Member: phosphatidylethanolamine N-methyltransferase (EC 2.1.1.17); phosphatidyl-N-methylethanolamine N-methyltransferase (EC 2.1.1.71). Genes: PEMT (H3A5P0)
  a 1,2-diacyl-sn-glycero-3-phosphoethanolamine + S-adenosyl-L-methionine = a 1,2-diacyl-sn-glycero-3-phospho-N-methylethanolamine + S-adenosyl-L-homocysteine + H(+) [RHEA:11164]
  a 1,2-diacyl-sn-glycero-3-phospho-N-methylethanolamine + S-adenosyl-L-methionine = a 1,2-diacyl-sn-glycero-3-phospho-N,N-dimethylethanolamine + S-adenosyl-L-homocysteine + H(+) [RHEA:32735]
  a 1,2-diacyl-sn-glycero-3-phospho-N,N-dimethylethanolamine + S-adenosyl-L-methionine = a 1,2-diacyl-sn-glycero-3-phosphocholine + S-adenosyl-L-homocysteine + H(+) [RHEA:32739]
  1,2-di-(9Z,12Z,15Z-octadecatrienoyl)-sn-glycero-3-phosphoethanolamine + S-adenosyl-L-methionine = 1,2-di-(9Z,12Z,15Z-octadecatrienoyl)-sn-glycero-3-phospho-N-methylethanolamine + S-adenosyl-L-homocysteine + H(+) [RHEA:70751]
  1-hexadecanoyl-2-(4Z,7Z,10Z,13Z,16Z,19Z-docosahexaenoyl)-sn-glycero-3-phospho-N,N-dimethylethanolamine + S-adenosyl-L-methionine = 1-hexadecanoyl-2-(4Z,7Z,10Z,13Z,16Z,19Z-docosahexaenoyl)-sn-glycero-3-phosphocholine + S-adenosyl-L-homocysteine + H(+) [RHEA:70771]
  1,2-di-(9Z-octadecenoyl)-sn-glycero-3-phospho-N-methylethanolamine + S-adenosyl-L-methionine = 1,2-di-(9Z-octadecenoyl)-sn-glycero-3-phospho-N,N-dimethylethanolamine + S-adenosyl-L-homocysteine + H(+) [RHEA:46112]
  1,2-di-(9Z-octadecenoyl)-sn-glycero-3-phospho-N,N-dimethylethanolamine + S-adenosyl-L-methionine = 1,2-di-(9Z-octadecenoyl)-sn-glycero-3-phosphocholine + S-adenosyl-L-homocysteine + H(+) [RHEA:70623]
  1,2-di-(9Z,12Z-octadecadienoyl)-sn-glycero-3-phospho-N-methylethanolamine + S-adenosyl-L-methionine = 1,2-di-(9Z,12Z-octadecadienoyl)-sn-glycero-3-phospho-N,N-dimethylethanolamine + S-adenosyl-L-homocysteine + H(+) [RHEA:70743]
  1,2-di-(9Z,12Z-octadecadienoyl)-sn-glycero-3-phospho-N,N-dimethylethanolamine + S-adenosyl-L-methionine = 1,2-di-(9Z,12Z-octadecadienoyl)-sn-glycero-3-phosphocholine + S-adenosyl-L-homocysteine + H(+) [RHEA:70747]
  1,2-di-(9Z,12Z,15Z-octadecatrienoyl)-sn-glycero-3-phospho-N-methylethanolamine + S-adenosyl-L-methionine = 1,2-di-(9Z,12Z,15Z-octadecatrienoyl)-sn-glycero-3-phospho-N,N-dimethylethanolamine + S-adenosyl-L-homocysteine + H(+) [RHEA:70755]
  1,2-di-(9Z,12Z-octadecadienoyl)-sn-glycero-3-phosphoethanolamine + S-adenosyl-L-methionine = 1,2-di-(9Z,12Z-octadecadienoyl)-sn-glycero-3-phospho-N-methylethanolamine + S-adenosyl-L-homocysteine + H(+) [RHEA:70739]
  1-hexadecanoyl-2-(4Z,7Z,10Z,13Z,16Z,19Z-docosahexaenoyl)-sn-glycero-3-phospho-N-methylethanolamine + S-adenosyl-L-methionine = 1-hexadecanoyl-2-(4Z,7Z,10Z,13Z,16Z,19Z-docosahexaenoyl)-sn-glycero-3-phospho-N,N-dimethylethanolamine + S-adenosyl-L-homocysteine + H(+) [RHEA:70767]
  1,2-di-(9Z,12Z,15Z-octadecatrienoyl)-sn-glycero-3-phospho-N,N-dimethylethanolamine + S-adenosyl-L-methionine = 1,2-di-(9Z,12Z,15Z-octadecatrienoyl)-sn-glycero-3-phosphocholine + S-adenosyl-L-homocysteine + H(+) [RHEA:70759]
  1,2-di-(9Z-octadecenoyl)-sn-glycero-3-phosphoethanolamine + S-adenosyl-L-methionine = 1,2-di-(9Z-octadecenoyl)-sn-glycero-3-phospho-N-methylethanolamine + S-adenosyl-L-homocysteine + H(+) [RHEA:70619]
  1-hexadecanoyl-2-(4Z,7Z,10Z,13Z,16Z,19Z-docosahexaenoyl)-sn-glycero-3-phosphoethanolamine + S-adenosyl-L-methionine = 1-hexadecanoyl-2-(4Z,7Z,10Z,13Z,16Z,19Z-docosahexaenoyl)-sn-glycero-3-phospho-N-methylethanolamine + S-adenosyl-L-homocysteine + H(+) [RHEA:70763]
